One subsystem of phaeogem Chrysoparadoxa australica, a genome-scale metabolic model of Chrysoparadoxa australica: 4 reactions and 21 genes.

1. 2-octaprenyl-3-methyl-5-hydroxy-6-methoxy-1,4-benzoquinone methyltransferase
   S-adenosyl-L-methionine + 3-demethylubiquinol-9 → H+ + ubiquinol-9 + S-adenosyl-L-homocysteine  (cytosol)
   Genes: (C_australica_Contig_143_34_1) or (C_australica_Contig_8302_1_1) or (C_australica_Contig_7802_2_1) or (C_australica_Contig_792_7_1) or (C_australica_Contig_659_9_1) or (C_australica_Contig_7802_2_1 and C_australica_Contig_8302_1_1) or (C_australica_Contig_563_4_1) or (C_australica_Contig_7725_1_1)

2. solanesyl-diphosphate:4-hydroxybenzoate nonaprenyltransferase
   all-trans-nonaprenyl diphosphate + 4-Hydroxybenzoate → 4-hydroxy-3-nonaprenylbenzoate + diphosphate  (cytosol)
   Genes: (C_australica_Contig_2133_2_1 and C_australica_Contig_21208_1_1) or (C_australica_Contig_2133_2_1) or (C_australica_Contig_21208_1_1) or (C_australica_Contig_269_13_2)

3. RXN-9242
   S-adenosyl-L-methionine + 2-methoxy-6-all trans-nonaprenyl-1,4-benzoquinol → S-adenosyl-L-homocysteine + H+ + 6-methoxy-3-methyl-2-all-trans-nonaprenyl-1,4-benzoquinol  (cytosol)
   Genes: (C_australica_Contig_434_3_1) or (C_australica_Contig_1742_2_1) or (C_australica_Contig_88_12_1) or (C_australica_Contig_338_6_1) or (C_australica_Contig_2_3_1) or (C_australica_Contig_330_22_1) or (C_australica_Contig_18731_1_1 and C_australica_Contig_12729_1_1 and C_australica_Contig_88_12_1) or (C_australica_Contig_210_16_1) or (C_australica_Contig_340_9_1) or (C_australica_Contig_18731_1_1 and C_australica_Contig_12729_1_1)

4. nonaprenyldihydroxybenzoate methyltransferase
   S-adenosyl-L-methionine + 3,4-dihydroxy-5-all-trans-nonaprenylbenzoate → H+ + 3-methoxy-4-hydroxy-5-all-trans-nonaprenylbenzoate + S-adenosyl-L-homocysteine  (cytosol)
   Genes: (C_australica_Contig_143_34_1) or (C_australica_Contig_7802_2_1 and C_australica_Contig_8302_1_1) or (C_australica_Contig_1287_3_1)

Genes: C_australica_Contig_143_34_1, C_australica_Contig_8302_1_1, C_australica_Contig_7802_2_1, C_australica_Contig_792_7_1, C_australica_Contig_659_9_1, C_australica_Contig_563_4_1, C_australica_Contig_7725_1_1, C_australica_Contig_2133_2_1, C_australica_Contig_21208_1_1, C_australica_Contig_269_13_2, C_australica_Contig_434_3_1, C_australica_Contig_1742_2_1, C_australica_Contig_88_12_1, C_australica_Contig_338_6_1, C_australica_Contig_2_3_1, C_australica_Contig_330_22_1, C_australica_Contig_18731_1_1, C_australica_Contig_12729_1_1, C_australica_Contig_210_16_1, C_australica_Contig_340_9_1, C_australica_Contig_1287_3_1

Subsystem: ubiquinol-9 biosynthesis (eukaryotic)